Energy Metabolism in Desemzia incerta DSM 20581
Subsystem of EMBL GEMs Desemzia incerta DSM 20581, a genome-scale metabolic model of Desemzia incerta DSM 20581. It holds 3 reactions.
The model file names no subsystems; reactions are grouped by the subsystem or pathway that their identifiers have in BiGG, VMH, KEGG or MetaCyc, so a group may be only a fragment of its pathway.

1. Quinon:iron(III) oxidoreductase
   2 Fe3+ [extracellular space] + Ubiquinol [cytosol] → 2 Fe2+ [extracellular space] + 2 H+ [extracellular space] + Ubiquinone [cytosol]

2. Ferredoxin NADPH linked hydrogenase
   2 H2 + NADP+ + Ferredoxin (oxidized form 4:2) ⇌ 3 H+ + NADPH + Ferredoxin (reduced form 4:2)  (cytosol)

3. NAD:FAD oxidoreductase
   FADH2 + 2 NAD+ + Ferredoxin (reduced form 4:2) ⇌ FAD + 2 NADH + Ferredoxin (oxidized form 4:2)  (cytosol)